RNA biosynthesis > RNA polymerase I-dependent transcription > transcription initiation factor (BRP1)
Carica papaya, MapMan bin assignment (PLAZA 5.0)

Identifier: 15.2.2
Parent bin: RNA biosynthesis > RNA polymerase I-dependent transcription

Genes assigned to this bin (1):
- Cpa.g.sc544.3
